Teichoic acid biosynthesis - Pusillimonas sp. T7-7
KEGG pathway put00552
Organism: Pusillimonas sp. T7-7 (Prokaryotes > Bacteria > Betaproteobacteria > Pusillimonas)
The steps and any description are KEGG's general ones. This genome's genes are matched to them by orthology.
Only part of this genome's gene assignments is listed here.
Class: Metabolism > Glycan biosynthesis and metabolism

[Reactions]
  di-trans,poly-cis-Undecaprenyl diphosphate => di-trans,poly-cis-Undecaprenyl phosphate. di-trans,poly-cis-Undecaprenyl diphosphate + H2O <=> di-trans,poly-cis-Undecaprenyl phosphate + Orthophosphate (R05627, EC 3.6.1.27). Catalysed by undecaprenyl-diphosphatase: PT7_0206.
  UDP-N-acetyl-alpha-D-glucosamine => UDP-2-acetamido-4-dehydro-2,6-dideoxyglucose. UDP-N-acetyl-alpha-D-glucosamine <=> UDP-2-acetamido-4-dehydro-2,6-dideoxyglucose + H2O (R10266, EC 4.2.1.135). Catalysed by UDP-N-acetylglucosamine 4,6-dehydratase: PT7_3209.
  UDP-D-glucose + 1,2-Diacyl-sn-glycerol => alpha-Glc-DAG. UDP-D-glucose + 1,2-Diacyl-sn-glycerol <=> UDP + alpha-Glc-DAG (R12902, EC 2.4.1.337). Catalysed by 1,2-diacylglycerol 3-alpha-glucosyltransferase: PT7_0189.
